Organism: Metabacillus indicus. Proteins placed by automatic annotation (unreviewed entries).

Member: thymidylate synthase (EC 2.1.1.45). Genes: thyA (GS18_0208930, A0A084H025)
  dUMP + (6R)-5,10-methylene-5,6,7,8-tetrahydrofolate = 7,8-dihydrofolate + dTMP [RHEA:12104]

Pathway: dTTP biosynthesis (pyrimidine metabolism) in Metabacillus indicus.
